C5-Branched dibasic acid metabolism - Bipolaris zeicola
KEGG pathway bze00660
Organism: Bipolaris zeicola (Eukaryotes > Fungi > Ascomycetes > Dothideomycetes)
Projected from a reference pathway through KEGG orthologs, so not all of it need apply to this organism.
Class: Metabolism > Carbohydrate metabolism

Reactions
* D-erythro-3-Methylmalate <=> 2-Oxobutanoate. 2-Oxobutanoate + CO2 + NADH + H+ <=> D-erythro-3-Methylmalate + NAD+ (R00994, EC 1.1.1.85). Catalysed by 3-isopropylmalate dehydrogenase: COCCADRAFT_22719.
* Pyruvate => (S)-2-Acetolactate. (S)-2-Acetolactate + CO2 <=> 2 Pyruvate (R00226, EC 2.2.1.6). Catalysed by acetolactate synthase I/II/III large subunit: COCCADRAFT_84345, COCCADRAFT_9918; acetolactate synthase I/III small subunit: COCCADRAFT_6630.
* cis-Aconitate => Itaconate. cis-Aconitate <=> Itaconate + CO2 (R02243, EC 4.1.1.6). Catalysed by aconitate decarboxylase: COCCADRAFT_34888.
* (3S)-Citramalyl-CoA <=> Pyruvate. (3S)-Citramalyl-CoA <=> Acetyl-CoA + Pyruvate (R00237, EC 4.1.3.25). Catalysed by (S)-citramalyl-CoA lyase: COCCADRAFT_87663.
